A KEGG organism pathway
Organism: Aneurinibacillus thermoaerophilus (Prokaryotes > Bacteria > Bacilli > Aneurinibacillus)
The steps and any description are KEGG's general ones. This genome's genes are matched to them by orthology.

## Reaction sequence 1 (genes listed for only part of it)
Step 1: Phenylacetic acid => Phenylacetyl-CoA. ATP + Phenylacetic acid + CoA <=> AMP + Diphosphate + Phenylacetyl-CoA (R02539, EC 6.2.1.30). Catalysed by phenylacetate-CoA ligase: paaF (K3F53_10735).
Step 2: Phenylacetyl-CoA => 2-(1,2-Epoxy-1,2-dihydrophenyl)acetyl-CoA. Phenylacetyl-CoA + Oxygen + NADPH + H+ <=> 2-(1,2-Epoxy-1,2-dihydrophenyl)acetyl-CoA + H2O + NADP+ (R09838, EC 1.14.13.149). Catalysed by ring-1,2-phenylacetyl-CoA epoxidase subunit PaaA: paaA (K3F53_10695); ring-1,2-phenylacetyl-CoA epoxidase subunit PaaB: paaB (K3F53_10690); ring-1,2-phenylacetyl-CoA epoxidase subunit PaaC: paaC (K3F53_10685); ring-1,2-phenylacetyl-CoA epoxidase subunit PaaD: paaJ (K3F53_10680).
Step 3: 2-(1,2-Epoxy-1,2-dihydrophenyl)acetyl-CoA <=> 2-Oxepin-2(3H)-ylideneacetyl-CoA (R09837, EC 5.3.3.18). Catalysed by 2-(1,2-epoxy-1,2-dihydrophenyl)acetyl-CoA isomerase: K3F53_10725.
Step 4: 2-Oxepin-2(3H)-ylideneacetyl-CoA => 3-Oxo-5,6-dehydrosuberyl-CoA semialdehyde. Reaction R09836. No gene is listed for this step.
Step 5: 3-Oxo-5,6-dehydrosuberyl-CoA semialdehyde => 3-Oxo-5,6-dehydrosuberyl-CoA. Reaction R09820. No gene is listed for this step.
Step 6: 3-Oxo-5,6-dehydrosuberyl-CoA => 5-Carboxy-2-pentenoyl-CoA. 3-Oxo-5,6-dehydrosuberyl-CoA + CoA <=> 5-Carboxy-2-pentenoyl-CoA + Acetyl-CoA (R09839, EC 2.3.1.223). Catalysed by 2-(1,2-epoxy-1,2-dihydrophenyl)acetyl-CoA isomerase: K3F53_10725.
Step 7: 5-Carboxy-2-pentenoyl-CoA => (3S)-3-Hydroxyadipyl-CoA. 5-Carboxy-2-pentenoyl-CoA + H2O <=> (3S)-3-Hydroxyadipyl-CoA (R06942, EC 4.2.1.17). Catalysed by enoyl-CoA hydratase: K3F53_10730.
Step 8: (3S)-3-Hydroxyadipyl-CoA => 3-Oxoadipyl-CoA. (3S)-3-Hydroxyadipyl-CoA + NAD+ <=> 3-Oxoadipyl-CoA + NADH + H+ (R06941, EC 1.1.1.157). Catalysed by 3-hydroxybutyryl-CoA dehydrogenase: K3F53_00300, K3F53_10715, K3F53_10720, K3F53_17725.
Step 9: 3-Oxoadipyl-CoA => Succinyl-CoA. Reaction R00829. No gene is listed for this step.

## Further reactions
- 2-Hydroxy-2,4-pentadienoate => 4-Hydroxy-2-oxopentanoate. 2-Hydroxy-2,4-pentadienoate + H2O <=> 4-Hydroxy-2-oxopentanoate (R02601, EC 4.2.1.80). Catalysed by 2-keto-4-pentenoate hydratase: K3F53_07225.
- 4-Hydroxy-2-oxopentanoate => Acetaldehyde. Acetaldehyde + Pyruvate <=> 4-Hydroxy-2-oxopentanoate (R00750, EC 4.1.3.39). Catalysed by 4-hydroxy 2-oxovalerate aldolase: dmpG (K3F53_07235), K3F53_07365.
- Acetaldehyde <=> Acetyl-CoA. Acetaldehyde + CoA + NAD+ <=> Acetyl-CoA + NADH + H+ (R00228, EC 1.2.1.10). Catalysed by acetaldehyde dehydrogenase: K3F53_07230.
- Phenylpyruvate <=> L-Phenylalanine. L-Phenylalanine + 2-Oxoglutarate <=> Phenylpyruvate + L-Glutamate (R00694, EC 2.6.1.1, 2.6.1.9). Catalysed by aspartate aminotransferase: K3F53_06795; histidinol-phosphate aminotransferase: hisC (K3F53_01015), hisC (K3F53_06610).
- Phenylpyruvate => 2-Hydroxyphenylacetate. Phenylpyruvate + Oxygen <=> 2-Hydroxyphenylacetate + CO2 (R01372, EC 1.13.11.27). Catalysed by 4-hydroxyphenylpyruvate dioxygenase: hppD (K3F53_01005).

This pathway is Phenylalanine metabolism - Aneurinibacillus thermoaerophilus.
KEGG pathway athe00360
Class: Metabolism > Amino acid metabolism
